Organism: Panicum hallii ("FIL2")

Inferred computationally, by protein orthology, from the curated rice pathway; names of forms and residue numbers follow that pathway's proteins.

Steps, following the curated links (steps without a link are placed after those that make their inputs):

(1) 4,4-dimethyl-5alpha-cholesta-8-en-3-beta-ol+O2+NAD(P)H->4alpha-hydroxymethyl-4beta-methyl-5alpha-cholesta-8-en-3beta-ol+H2O+NAD(P)+
Reaction: 4,4-dimethyl-5alpha-cholesta-8-en-3-beta-ol + O2 + NAD(P)H -> 4alpha-hydroxymethyl-4beta-methyl-5alpha-cholesta-8-en-3beta-ol + H2O + NAD(P)+
Takes place in: cytosol
Enzyme or catalyst: Homologues of fatty acid hydroxylase (LOC_OS11G48020.1), C-4 methylsterol oxidase activity (EC 1.14.18.9)
Where:
  NAD(P)H = any of NADH, NADPH
  NAD(P)+ = any of NAD+, NADP+
  Homologues of fatty acid hydroxylase (LOC_OS11G48020.1) = any of GQ55_5G244900, GQ55_8G263700
Leads to: step 2

(2) 4alpha-hydroxymethyl-4beta-methyl-5alpha-cholesta-8-en-3beta-ol+O2+NAD(P)H->4alpha-formyl-4beta-methyl-5alpha-cholesta-8-en-3beta-ol+H2O+NAD(P)+
Reaction: 4alpha-hydroxymethyl-4beta-methyl-5alpha-cholesta-8-en-3beta-ol + O2 + NAD(P)H -> 4alpha-formyl-4beta-methyl-5alpha-cholesta-8-en-3beta-ol + H2O + NAD(P)+
Takes place in: cytosol
Enzyme or catalyst: Homologues of fatty acid hydroxylase (LOC_OS11G48020.1), C-4 methylsterol oxidase activity (EC 1.14.18.9)
Leads to: step 3

(3) 4alpha-formyl-4beta-methyl-5alpha-cholesta-8-en-3beta-ol+O2+NAD(P)H->4alpha-carboxy-4beta-methyl-5alpha-cholesta-8-en-3beta-ol+H2O+NAD(P)+
Reaction: 4alpha-formyl-4beta-methyl-5alpha-cholesta-8-en-3beta-ol + O2 + NAD(P)H -> 4alpha-carboxy-4beta-methyl-5alpha-cholesta-8-en-3beta-ol + H2O + NAD(P)+
Takes place in: cytosol
Enzyme or catalyst: Homologues of fatty acid hydroxylase (LOC_OS11G48020.1), C-4 methylsterol oxidase activity (EC 1.14.18.9)

(4) 4alpha-methyl-cholesta-8-enol+O2+NAD(P)H->4alpha-hydroxymethyl-5alpha-cholesta-8-en-3beta-ol+H2O+NAD(P)+
Reaction: 4alpha-methyl-cholesta-8-enol + O2 + NAD(P)H -> 4alpha-hydroxymethyl-5alpha-cholesta-8-en-3beta-ol + H2O + NAD(P)+
Takes place in: cytosol
Enzyme or catalyst: Homologues of fatty acid hydroxylase (LOC_OS11G48020.1), C-4 methylsterol oxidase activity (EC 1.14.18.9)
Leads to: step 5

(5) 4alpha-hydroxymethyl-5alpha-cholesta-8-en-3beta-ol+O2+NAD(P)H->4alpha-formyl-5alpha-cholesta-8-en-3beta-ol+H2O+NAD(P)+
Reaction: 4alpha-hydroxymethyl-5alpha-cholesta-8-en-3beta-ol + O2 + NAD(P)H -> 4alpha-formyl-5alpha-cholesta-8-en-3beta-ol + H2O + NAD(P)+
Takes place in: cytosol
Enzyme or catalyst: Homologues of fatty acid hydroxylase (LOC_OS11G48020.1), C-4 methylsterol oxidase activity (EC 1.14.18.9)
Leads to: step 6

(6) 4alpha-formyl-5alpha-cholesta-8-en-3beta-ol+O2+NAD(P)H->4alpha-carboxy-5alpha-cholesta-8-en-3beta-ol+H2O+NAD(P)+
Reaction: 4alpha-formyl-5alpha-cholesta-8-en-3beta-ol + O2 + NAD(P)H -> 4alpha-carboxy-5alpha-cholesta-8-en-3beta-ol + H2O + NAD(P)+
Takes place in: cytosol
Enzyme or catalyst: Homologues of fatty acid hydroxylase (LOC_OS11G48020.1), C-4 methylsterol oxidase activity (EC 1.14.18.9)

(7) Farnesyl-diphosphate farnesyltransferase
Reaction: FAPP -> PPi + PSQPP
Takes place in: cytosol
Enzyme or catalyst: GQ55_9G043700, obsolete farnesyl-diphosphate farnesyltransferase activity (EC 2.5.1.21)
Where:
  FAPP = 2-trans,6-trans-farnesyl diphosphate(3-)
  PSQPP = presqualene diphosphate
Leads to: step 8

(8) presqualene diphosphate+NAD(P)H->squalene+NAD(P)++diphosphate
Reaction: PSQPP + NAD(P)H -> SQNE + NAD(P)+ + PPi
Takes place in: cytosol
Enzyme or catalyst: GQ55_9G043700, obsolete farnesyl-diphosphate farnesyltransferase activity (EC 2.5.1.21)
Where:
  SQNE = squalene

(9) zymostenol->lathosterol
Reaction: ZSOL -> lathosterol
Takes place in: cytosol
Enzyme or catalyst: GQ55_5G444400, cholestenol delta-isomerase activity (EC 5.3.3.5)
Where:
  ZSOL = zymosterol
  lathosterol = 5alpha-cholest-7-en-3beta-ol

Members (4): GQ55_5G244900, GQ55_5G444400, GQ55_8G263700, GQ55_9G043700

These steps make up the pathway: Cholesterol biosynthesis II (via 24,25-dihydrolanosterol)
Plant Reactome R-PHA-1119286; GO: obsolete cholesterol biosynthetic process via 24,25-dihydrolanosterol (GO:0033488)

Part of: Fatty acid and lipid metabolism